L-methionine biosynthesis via de novo pathway in Labilibaculum filiforme

Class: Amino-acid biosynthesis. Proteins placed by automatic annotation (unreviewed entries).

Sub-pathway: L-homoserine from L-aspartate
Step 1 of 3: aspartate kinase (EC 2.7.2.4). Genes: BZG02_18170 (A0A2N3HRW1), BZG02_18150 (A0A2N3HRW2), BZG02_14690 (A0A2N3HUZ0)
  L-aspartate + ATP = 4-phospho-L-aspartate + ADP [RHEA:23776]
Step 1 of 3: aspartate kinase (EC 2.7.2.4); homoserine dehydrogenase (EC 1.1.1.3). Genes: BZG02_09785 (A0A2N3HYD3)
  L-aspartate + ATP = 4-phospho-L-aspartate + ADP [RHEA:23776]
  L-homoserine + NAD(+) = L-aspartate 4-semialdehyde + NADH + H(+) [RHEA:15757]
  L-homoserine + NADP(+) = L-aspartate 4-semialdehyde + NADPH + H(+) [RHEA:15761]
Step 2 of 3: aspartate-semialdehyde dehydrogenase (EC 1.2.1.11). Genes: asd (BZG02_12500, A0A2N3HWT8)
  L-aspartate 4-semialdehyde + phosphate + NADP(+) = 4-phospho-L-aspartate + NADPH + H(+) [RHEA:24284]
Step 3 of 3: homoserine dehydrogenase (EC 1.1.1.3). Genes: BZG02_18165 (A0A2N3HRV2)
  L-homoserine + NADP(+) = L-aspartate 4-semialdehyde + NADPH + H(+) [RHEA:15761]

Sub-pathway: L-methionine from L-homocysteine (MetH route)
Step 1 of 1: methionine synthase (EC 2.1.1.13). Genes: BZG02_18175 (A0A2N3HRZ8)
  (6S)-5-methyl-5,6,7,8-tetrahydrofolate + L-homocysteine = (6S)-5,6,7,8-tetrahydrofolate + L-methionine [RHEA:11172]

Sub-pathway: O-acetyl-L-homoserine from L-homoserine
Step 1 of 1: homoserine O-acetyltransferase (EC 2.3.1.31). Genes: metXA (BZG02_18160, A0A2N3HRW4)
  L-homoserine + acetyl-CoA = O-acetyl-L-homoserine + CoA [RHEA:13701]
